Organism: Pedobacter westerhofensis. Proteins placed by automatic annotation (unreviewed entries).

Member: cysteine desulfurase (EC 2.8.1.7). Genes: iscS (SAMN06265348_101385, A0A521AS17)
  (sulfur carrier)-H + L-cysteine = (sulfur carrier)-SH + L-alanine [RHEA:43892]

Pathway: iron-sulfur cluster biosynthesis (cofactor biosynthesis) in Pedobacter westerhofensis.
